# Butanoate metabolism - Staphylococcus chromogenes
KEGG pathway schr00650
Organism: Staphylococcus chromogenes (Prokaryotes > Bacteria > Bacilli > Staphylococcus)
Genes are placed on KEGG's reference pathway by orthology. The organism may not use every step.
Class: Metabolism > Carbohydrate metabolism

Reactions:
  Acetyl-CoA <=> Acetoacetyl-CoA. 2 Acetyl-CoA <=> CoA + Acetoacetyl-CoA (R00238, EC 2.3.1.9). Catalysed by acetyl-CoA C-acetyltransferase: DWB92_10925.
  Succinate semialdehyde => Succinate. Succinate semialdehyde + NAD+ + H2O <=> Succinate + NADH + H+ (R00713, EC 1.2.1.16). Catalysed by succinate-semialdehyde dehydrogenase / glutarate-semialdehyde dehydrogenase: DWB92_01570.
  Succinate semialdehyde => Succinate. Succinate semialdehyde + NADP+ + H2O <=> Succinate + NADPH + H+ (R00714, EC 1.2.1.16, 1.2.1.79). Catalysed by succinate-semialdehyde dehydrogenase / glutarate-semialdehyde dehydrogenase: DWB92_01570.
  Succinate <=> Fumarate. Quinone + Succinate <=> Hydroquinone + Fumarate (R02164, EC 1.3.5.1). Catalysed by succinate dehydrogenase flavoprotein subunit: DWB92_08100; succinate dehydrogenase iron-sulfur subunit: DWB92_08095; succinate dehydrogenase cytochrome b subunit: DWB92_08105.
  Pyruvate => Acetyl-CoA. Acetyl-CoA + Formate <=> CoA + Pyruvate (R00212, EC 2.3.1.54). Catalysed by formate C-acetyltransferase: pflB (DWB92_02165).
  Pyruvate => (S)-2-Acetolactate. (S)-2-Acetolactate + CO2 <=> 2 Pyruvate (R00226, EC 2.2.1.6). Catalysed by acetolactate synthase I/II/III large subunit: ilvB (DWB92_03830); acetolactate synthase I/III small subunit: ilvN (DWB92_03825).
  (S)-2-Acetolactate => (R)-Acetoin. (S)-2-Acetolactate <=> (R)-Acetoin + CO2 (R02948, EC 4.1.1.5). Catalysed by acetolactate decarboxylase: DWB92_01220, budA (DWB92_01380).
  Pyruvate => Acetyl-CoA. 2 Reduced ferredoxin + Acetyl-CoA + CO2 + 2 H+ <=> 2 Oxidized ferredoxin + Pyruvate + CoA (R01196, EC 1.2.7.11). Catalysed by 2-oxoglutarate/2-oxoacid ferredoxin oxidoreductase subunit alpha: DWB92_07400; 2-oxoglutarate/2-oxoacid ferredoxin oxidoreductase subunit beta: DWB92_07395.
  Butanoyl-CoA <=> Butanoylphosphate. Butanoyl-CoA + Orthophosphate <=> CoA + Butanoylphosphate (R01174, EC 2.3.1.19). Catalysed by phosphate butyryltransferase: DWB92_06500.
  Butanoic acid <=> Butanoylphosphate. ATP + Butanoic acid <=> ADP + Butanoylphosphate (R01688, EC 2.7.2.7). Catalysed by butyrate kinase: buk (DWB92_06505).

Compounds on the reference map, across all species:
Pyruvate; Acetyl-CoA; L-Glutamate; 2-Oxoglutarate; Succinate; Succinyl-CoA; Fumarate; Methanol; Butanoyl-CoA; Acetoacetate; Acetone; Succinate semialdehyde; Butanoic acid; Acetoacetyl-CoA; 4-Aminobutanoate; (S)-3-Hydroxy-3-methylglutaryl-CoA; (R)-Malate; Diacetyl; (R)-Acetoin; Crotonoyl-CoA; 4-Hydroxybutanoic acid; (R)-3-Hydroxybutanoate; (S)-3-Hydroxybutanoyl-CoA; Maleic acid; Butanal; (S)-Acetoin; Propan-2-ol; Vinylacetyl-CoA; Glutaconyl-1-CoA; Butanoylphosphate; 2-Hydroxyglutarate; (R,R)-Butane-2,3-diol; (S,S)-Butane-2,3-diol; 2-Hydroxyglutaryl-CoA; (R)-3-Hydroxybutanoyl-CoA; (R)-3-((R)-3-Hydroxybutanoyloxy)butanoate; (S)-2-Acetolactate; 1-Butanol; Poly-beta-hydroxybutyrate; 3-Butynoate; 3-Butyn-1-al; 3-Butyn-1-ol; 4-Hydroxybutyryl-CoA; Methyl acetate; meso-2,3-Butanediol; Propane; Butane

Related pathways:
  Glycolysis / Gluconeogenesis; Citrate cycle (TCA cycle); Alanine, aspartate and glutamate metabolism; Arginine and proline metabolism; Pyruvate metabolism; Vitamin B6 metabolism
